Aminoacyl-tRNA biosynthesis - Onthophagus taurus (bull-headed dung beetle)
KEGG pathway otu00970
Organism: Onthophagus taurus (bull-headed dung beetle) (Eukaryotes > Animals > Insects > Coleoptera)
The steps and any description are KEGG's general ones. This genome's genes are matched to them by orthology.
Class: Genetic Information Processing > Translation

[Reactions]
  L-Asparaginyl-tRNA(Asn) => L-Aspartyl-tRNA(Asn). L-Asparaginyl-tRNA(Asn) + L-Glutamate + Orthophosphate + ADP <=> L-Aspartyl-tRNA(Asn) + L-Glutamine + ATP + H2O (R04212, EC 6.3.5.6). Catalysed by aspartyl-tRNA(Asn)/glutamyl-tRNA(Gln) amidotransferase subunit A: GatA (111414954); aspartyl-tRNA(Asn)/glutamyl-tRNA(Gln) amidotransferase subunit B: GatB (111418875); aspartyl-tRNA(Asn)/glutamyl-tRNA(Gln) amidotransferase subunit C: GatC (111426743).
  Glutaminyl-tRNA => L-Glutamyl-tRNA(Gln). Glutaminyl-tRNA + L-Glutamate + Orthophosphate + ADP <=> L-Glutamyl-tRNA(Gln) + L-Glutamine + ATP + H2O (R03905, EC 6.3.5.7). Catalysed by aspartyl-tRNA(Asn)/glutamyl-tRNA(Gln) amidotransferase subunit A: GatA; aspartyl-tRNA(Asn)/glutamyl-tRNA(Gln) amidotransferase subunit B: GatB; aspartyl-tRNA(Asn)/glutamyl-tRNA(Gln) amidotransferase subunit C: GatC.
  L-Proline => L-Prolyl-tRNA(Pro). ATP + L-Proline + tRNA(Pro) <=> AMP + Diphosphate + L-Prolyl-tRNA(Pro) (R03661, EC 6.1.1.15). Catalysed by bifunctional glutamyl/prolyl-tRNA synthetase: GluProRS (111424512).
  L-Glutamate => L-Glutamyl-tRNA(Glu). tRNA(Glu) + L-Glutamate + ATP <=> L-Glutamyl-tRNA(Glu) + Diphosphate + AMP (R05578, EC 6.1.1.17). Catalysed by glutamyl-tRNA synthetase: GluRS-m (111414648); bifunctional glutamyl/prolyl-tRNA synthetase: GluProRS.
